Pathway: Non-homologous end-joining - Litchfieldia suaedae
KEGG pathway csua03450
Organism: Litchfieldia suaedae (Prokaryotes > Bacteria > Bacilli > Litchfieldia)
Projected from a reference pathway through KEGG orthologs, so not all of it need apply to this organism.
Class: Genetic Information Processing > Replication and repair

Genes:
ligD (IM538_05975): DNA ligase D [K01971; EC 6.5.1.1]
